A KEGG organism pathway
Organism: Neisseria mucosa FDAARGOS_260 (Prokaryotes > Bacteria > Betaproteobacteria > Neisseria)
The steps and any description are KEGG's general ones. This genome's genes are matched to them by orthology.

## Reaction sequence 1
Step 1: L-Glutamate => N-Acetyl-L-glutamate. Acetyl-CoA + L-Glutamate <=> CoA + N-Acetyl-L-glutamate (R00259, EC 2.3.1.1). Catalysed by glutamate N-acetyltransferase / amino-acid N-acetyltransferase: argJ (A6J88_02310); amino-acid N-acetyltransferase: argA (A6J88_04220).
Step 2: N-Acetyl-L-glutamate => N-Acetyl-L-glutamate 5-phosphate. ATP + N-Acetyl-L-glutamate <=> ADP + N-Acetyl-L-glutamate 5-phosphate (R02649, EC 2.7.2.8). Catalysed by acetylglutamate kinase: argB (A6J88_08985).
Step 3: N-Acetyl-L-glutamate 5-phosphate => N-Acetyl-L-glutamate 5-semialdehyde. N-Acetyl-L-glutamate 5-semialdehyde + Orthophosphate + NADP+ <=> N-Acetyl-L-glutamate 5-phosphate + NADPH + H+ (R03443, EC 1.2.1.38). Catalysed by N-acetyl-gamma-glutamyl-phosphate reductase: A6J88_04945.
Step 4: N-Acetyl-L-glutamate 5-semialdehyde => N-Acetylornithine. N-Acetylornithine + 2-Oxoglutarate <=> N-Acetyl-L-glutamate 5-semialdehyde + L-Glutamate (R02283, EC 2.6.1.11). Catalysed by acetylornithine/N-succinyldiaminopimelate aminotransferase: A6J88_09385.
Step 5: N-Acetylornithine <=> L-Ornithine. N-Acetylornithine + L-Glutamate <=> L-Ornithine + N-Acetyl-L-glutamate (R02282, EC 2.3.1.35). Catalysed by glutamate N-acetyltransferase / amino-acid N-acetyltransferase: argJ.

## Reaction sequence 2
Step 1: Carbamoyl phosphate + L-Ornithine => L-Citrulline. Carbamoyl phosphate + L-Ornithine <=> Orthophosphate + L-Citrulline (R01398, EC 2.1.3.3). Catalysed by ornithine carbamoyltransferase: A6J88_12935.
Step 2: L-Citrulline + L-Aspartate => N-(L-Arginino)succinate. ATP + L-Citrulline + L-Aspartate <=> AMP + Diphosphate + N-(L-Arginino)succinate (R01954, EC 6.3.4.5). Catalysed by argininosuccinate synthase: A6J88_04595.
Step 3: N-(L-Arginino)succinate => L-Arginine + Fumarate. N-(L-Arginino)succinate <=> Fumarate + L-Arginine (R01086, EC 4.3.2.1). Catalysed by argininosuccinate lyase: argH (A6J88_07645).

## Reaction sequence 3 (genes listed for only part of it)
Step 1: Ammonia => L-Glutamine. ATP + L-Glutamate + Ammonia <=> ADP + Orthophosphate + L-Glutamine (R00253, EC 6.3.1.2). Catalysed by glutamine synthetase: glnA (A6J88_00005).
Step 2: L-Glutamine => Carbamoyl phosphate. 2 ATP + L-Glutamine + HCO3- + H2O <=> 2 ADP + Orthophosphate + L-Glutamate + Carbamoyl phosphate (R00575, EC 6.3.5.5). Catalysed by carbamoyl-phosphate synthase large subunit: carB (A6J88_00500), A6J88_04750; carbamoyl-phosphate synthase small subunit: A6J88_00470.
Step 3: Carbamoyl phosphate => L-Citrulline. Reaction R01398 (A6J88_12935), as in step 1 of reaction sequence 2.
Step 4: L-Citrulline => N-(L-Arginino)succinate. Reaction R01954 (A6J88_04595), as in step 2 of reaction sequence 2.
Step 5: N-(L-Arginino)succinate => L-Arginine. Reaction R01086 (argH), as in step 3 of reaction sequence 2.
Step 6: L-Arginine => CO2 + Ammonia. Reaction R13308. No gene is listed for this step.

## Further reactions
* L-Glutamate <=> Ammonia. L-Glutamate + NAD+ + H2O <=> 2-Oxoglutarate + Ammonia + NADH + H+ (R00243, EC 1.4.1.2). Catalysed by glutamate dehydrogenase: A6J88_13595.
* L-Glutamate <=> Ammonia. L-Glutamate + NADP+ + H2O <=> 2-Oxoglutarate + Ammonia + NADPH + H+ (R00248, EC 1.4.1.4). Catalysed by glutamate dehydrogenase (NADP+): A6J88_00360.
* L-Glutamine => Ammonia. L-Glutamine + H2O <=> L-Glutamate + Ammonia (R00256, EC 6.3.5.5). Catalysed by carbamoyl-phosphate synthase large subunit: carB, A6J88_04750; carbamoyl-phosphate synthase small subunit: A6J88_00470.
* 2-Oxoglutarate => L-Glutamate. L-Alanine + 2-Oxoglutarate <=> Pyruvate + L-Glutamate (R00258, EC 2.6.1.2). Catalysed by alanine-synthesizing transaminase: A6J88_08440.
* 2-Oxoglutarate => L-Glutamate. L-Aspartate + 2-Oxoglutarate <=> Oxaloacetate + L-Glutamate (R00355, EC 2.6.1.1). Catalysed by aspartate aminotransferase: A6J88_01530.

## Compounds on the reference map, across all species
CO2; Ammonia; L-Glutamate; 2-Oxoglutarate; L-Aspartate; L-Arginine; L-Glutamine; L-Ornithine; Urea; Fumarate; Carbamoyl phosphate; HCO3-; L-Citrulline; N-Acetylornithine; N-Acetyl-L-glutamate; Urea-1-carboxylate; N-Acetyl-L-glutamate 5-semialdehyde; N-(L-Arginino)succinate; N-Acetyl-L-glutamate 5-phosphate; N-Acetyl-L-citrulline; LysW-L-glutamate; LysW-L-glutamyl 5-phosphate; LysW-L-glutamate 5-semialdehyde; LysW-L-ornithine

The pathway described above: Arginine biosynthesis - Neisseria mucosa FDAARGOS_260
KEGG pathway nsi00220
Class: Metabolism > Amino acid metabolism

## Modules complete in this genome
* Ornithine biosynthesis, glutamate => ornithine (M00028)
* Arginine biosynthesis, ornithine => arginine (M00844)

## Related pathways
* Citrate cycle (TCA cycle); Pyrimidine metabolism; Alanine, aspartate and glutamate metabolism; Arginine and proline metabolism; D-Amino acid metabolism; Nitrogen metabolism
